# Nitrotoluene degradation - Nitrospira tepida
KEGG pathway nti00633
Organism: Nitrospira tepida (Prokaryotes > Bacteria > Nitrospirota > Nitrospira)
Derived from the reference map by orthology, which does not show that the pathway is active here.
Class: Metabolism > Xenobiotics biodegradation and metabolism

Reactions
* 2,4-Diamino-6-nitrotoluene <=> 2,4-Diamino-6-hydroxylaminotoluene (R08034, EC 1.12.99.6, 1.2.7.1). Catalysed by pyruvate ferredoxin oxidoreductase alpha subunit: DNFV4_01103, DNFV4_01265; pyruvate ferredoxin oxidoreductase beta subunit: DNFV4_01099, DNFV4_01264; pyruvate ferredoxin oxidoreductase delta subunit: DNFV4_01262; pyruvate ferredoxin oxidoreductase gamma subunit: DNFV4_01100, DNFV4_01263; uptake hydrogenase small subunit: DNFV4_01997; uptake hydrogenase large subunit: DNFV4_01998.

Compounds on the reference map, across all species
4-Cresol; (S)-Methylmalonate semialdehyde; 2,4-Dinitrotoluene; 2,4-Diaminotoluene; Trinitrotoluene; 4-Hydroxylamino-2,6-dinitrotoluene; 2-Hydroxylamino-4,6-dinitrotoluene; 4-Amino-2,6-dinitrotoluene; 2-Amino-4,6-dinitrotoluene; 2,4-Diamino-6-nitrotoluene; 2,6-Diamino-4-nitrotoluene; 2-Amino-4-nitrotoluene; 2,4-Diamino-6-hydroxylaminotoluene; 2,4,6-Triaminotoluene; 2,4,6-Trihydroxytoluene; 2,4-Dihydroxylamino-6-nitrotoluene; 4-Amino-2-hydroxylamino-6-nitrotoluene; 4,4',6,6'-Tetranitro-2,2'-azoxytoluene; 2,4',6,6'-Tetranitro-2',4-azoxytoluene; 2,2',6,6'-Tetranitro-4,4'-azoxytoluene; 2-Amino-5-hydroxyl-4-hydroxylamino-6-nitrotoluene; 4-Acetamido-2-amino-6-nitrotoluene; 4-Methyl-5-nitrocatechol; 2-Hydroxy-5-methylquinone; 2,4,5-Trihydroxytoluene; cis,cis-2,4-Dihydroxy-5-methyl-6-oxo-2,4-hexadienoate; 4-Amino-2-nitrotoluene

Related pathways
* Valine, leucine and isoleucine degradation; Toluene degradation
